AMP biosynthesis via de novo pathway in Enterococcus phoeniculicola ATCC BAA-412

Class: Purine metabolism. Proteins placed by automatic annotation (unreviewed entries).

Sub-pathway: AMP from IMP
Step 1 of 2: adenylosuccinate synthase (EC 6.3.4.4). Genes: purA (UC3_00127, R3U5K0)
  IMP + L-aspartate + GTP = N(6)-(1,2-dicarboxyethyl)-AMP + GDP + phosphate + 2 H(+) [RHEA:15753]
Step 2 of 2: adenylosuccinate lyase (EC 4.3.2.2). Genes: UC3_01871 (R3WPY3)
  N(6)-(1,2-dicarboxyethyl)-AMP = fumarate + AMP [RHEA:16853]
  (2S)-2-[5-amino-1-(5-phospho-beta-D-ribosyl)imidazole-4-carboxamido]succinate = 5-amino-1-(5-phospho-beta-D-ribosyl)imidazole-4-carboxamide + fumarate [RHEA:23920]
